Target: Rpgrip1l
Organism: Mus musculus (translated from human by orthology)
Evidence: text mining, prediction, high-throughput screens or automatic expansion of pathway diagrams; not curated as such by hand
Identifier: Q8CG73
Protein name: Protein fantom

Text-mined or predicted regulation:
- Transcription factors without a cited paper, each regulates transcription of Rpgrip1l: Cebpa, Fos, Gata2, Hnf4a, Stat1 [PAZAR, DoRothEA confidence D]; Six5, Yy1 [ENCODE-proximal]; Thap11 [HOCOMOCO, ReMap, DoRothEA confidence C]